Inositol phosphate metabolism - Cobetia sp. AM6
KEGG pathway cobe00562
Organism: Cobetia sp. AM6 (Prokaryotes > Bacteria > other Gammaproteobacteria > Cobetia)
Projected from a reference pathway through KEGG orthologs, so not all of it need apply to this organism.
Class: Metabolism > Carbohydrate metabolism

[Reactions]
- 1D-myo-Inositol 3-phosphate => myo-Inositol. 1D-myo-Inositol 3-phosphate + H2O <=> myo-Inositol + Orthophosphate (R01187, EC 3.1.3.25). Catalysed by myo-inositol-1(or 4)-monophosphatase: CLAM6_15810, CLAM6_29370.
- Inositol 1-phosphate => myo-Inositol. Inositol 1-phosphate + H2O <=> myo-Inositol + Orthophosphate (R01185, EC 3.1.3.25). Catalysed by myo-inositol-1(or 4)-monophosphatase: CLAM6_15810, CLAM6_29370.
- 3-Oxopropanoate => Acetyl-CoA. 3-Oxopropanoate + CoA + NAD+ <=> Acetyl-CoA + CO2 + NADH + H+ (R00705, EC 1.2.1.18, 1.2.1.27). Catalysed by malonate-semialdehyde dehydrogenase (acetylating) / methylmalonate-semialdehyde dehydrogenase: mmsA1 (CLAM6_14280), mmsA_1 (CLAM6_21040), mmsA_2 (CLAM6_25200).
- 3-Oxopropanoate => Acetyl-CoA. 3-Oxopropanoate + CoA + NADP+ <=> Acetyl-CoA + CO2 + NADPH + H+ (R00706, EC 1.2.1.18). Catalysed by malonate-semialdehyde dehydrogenase (acetylating) / methylmalonate-semialdehyde dehydrogenase: mmsA1, mmsA_1, mmsA_2.
- Glycerone phosphate => D-Glyceraldehyde 3-phosphate. D-Glyceraldehyde 3-phosphate <=> Glycerone phosphate (R01015, EC 5.3.1.1). Catalysed by triosephosphate isomerase (TIM): tpiA (CLAM6_01700).
- myo-Inositol 4-phosphate => myo-Inositol. myo-Inositol 4-phosphate + H2O <=> myo-Inositol + Orthophosphate (R01186, EC 3.1.3.25). Catalysed by myo-inositol-1(or 4)-monophosphatase: CLAM6_15810, CLAM6_29370.
